Pathway: Cyanoamino acid metabolism - Vreelandella venusta MA-ZP17-13
KEGG pathway hvn00460
Organism: Vreelandella venusta MA-ZP17-13 (Prokaryotes > Bacteria > other Gammaproteobacteria > Vreelandella)
Genes are placed on KEGG's reference pathway by orthology. The organism may not use every step.
Class: Metabolism > Metabolism of other amino acids

## Reactions
  Formamide => Ammonia. Formamide + H2O <=> Formate + Ammonia (R00524, EC 3.5.1.49). Catalysed by formamidase: EI420_19395.
  alpha-Aminopropiononitrile => Alanine. alpha-Aminopropiononitrile + 2 H2O <=> Alanine + Ammonia (R03542, EC 3.5.5.1). Catalysed by nitrilase: EI420_18255.
  gamma-Amino-gamma-cyanobutanoate => Glutamate. gamma-Amino-gamma-cyanobutanoate + 2 H2O <=> Glutamate + Ammonia (R01887, EC 3.5.5.1). Catalysed by nitrilase: EI420_18255.
  L-Asparagine => L-Aspartate. L-Asparagine + H2O <=> L-Aspartate + Ammonia (R00485, EC 3.5.1.1). Catalysed by L-asparaginase: EI420_08715, ansA (EI420_15875).
  3-Cyano-L-alanine => gamma-Glutamyl-beta-cyanoalanine. 3-Cyano-L-alanine + L-Glutamate <=> gamma-Glutamyl-beta-cyanoalanine + H2O (R03970, EC 2.3.2.2). Catalysed by gamma-glutamyltranspeptidase / glutathione hydrolase: ggt (EI420_01465), EI420_04345.
  3-Aminopropiononitrile => gamma-Glutamyl-beta-aminopropiononitrile. 3-Aminopropiononitrile + L-Glutamate <=> gamma-Glutamyl-beta-aminopropiononitrile + H2O (R03971, EC 2.3.2.2). Catalysed by gamma-glutamyltranspeptidase / glutathione hydrolase: ggt, EI420_04345.
  Glycine <=> L-Serine. 5,10-Methylenetetrahydrofolate + Glycine + H2O <=> Tetrahydrofolate + L-Serine (R00945, EC 2.1.2.1). Catalysed by glycine hydroxymethyltransferase: EI420_02045, EI420_13960.
